Glycerophospholipid metabolism in Paenibacillus taiwanensis DSM 18679
Subsystem of EMBL GEMs Paenibacillus taiwanensis DSM 18679, a genome-scale metabolic model of Paenibacillus taiwanensis DSM 18679. It holds 108 reactions and 18 genes.
The model file names no subsystems; reactions are grouped by the subsystem or pathway that their identifiers have in BiGG, VMH, KEGG or MetaCyc, so a group may be only a fragment of its pathway.

1. Acyl-(acyl carrier protein):phosphate acyltransferase (C12:0)
   Dodecanoyl-ACP (n-C12:0ACP) + H+ + Phosphate => Acyl carrier protein + Dodecanoly-phosphate (n-C12:0)  (cytosol)
   Genes: WP_028545113.1

2. Acyl-phosphate:glycerol-3-phosphate acyltransferase (C12:0)
   Dodecanoly-phosphate (n-C12:0) + Glycerol 3-phosphate => 1-dodecanoyl-sn-glycerol 3-phosphate + H+ + Phosphate  (cytosol)
   Genes: WP_028544235.1

3. 1-tetradecanoyl-sn-glycerol 3-phosphate O-acyltransferase (n-C12:0), EC 2.3.1.51
   1-dodecanoyl-sn-glycerol 3-phosphate + Dodecanoyl-ACP (n-C12:0ACP) => Acyl carrier protein + 1,2-didodecanoyl-sn-glycerol 3-phosphate  (cytosol)
   Genes: WP_028544447.1

4. CDP-diacylglycerol synthetase (n-C12:0), EC 2.7.7.41
   CTP + H+ + 1,2-didodecanoyl-sn-glycerol 3-phosphate => CDP-1,2-didodecanoylglycerol + Diphosphate  (cytosol)
   Genes: WP_051287116.1

5. Phosphatidylglycerol synthase (n-C12:0), EC 2.7.8.5
   CDP-1,2-didodecanoylglycerol + Glycerol 3-phosphate => CMP + H+ + Phosphatidylglycerophosphate (didodecanoyl, n-C12:0)  (cytosol)
   Genes: WP_028543937.1 or WP_028545224.1

6. Phosphatidylserine syntase (n-C12:0), EC 2.7.8.8
   CDP-1,2-didodecanoylglycerol + L-Serine => CMP + H+ + Phosphatidylserine (didodecanoyl, n-C12:0)  (cytosol)
   Genes: WP_028543481.1

7. Phosphatidylserine decarboxylase (n-C12:0), EC 4.1.1.65
   H+ + Phosphatidylserine (didodecanoyl, n-C12:0) => CO2 + Phosphatidylethanolamine (didodecanoyl, n-C12:0)  (cytosol)
   Genes: WP_028546982.1

8. Acylphosphatase (C12:0)
   Dodecanoly-phosphate (n-C12:0) + H2O => Dodecanoate (n-C12:0) + 2 H+ + Phosphate  (cytosol)
   Genes: WP_028544333.1

9. 2-acyl-glycerophospho-glycerol acyltransferase (n-C12:0)
   2-Acyl-sn-glycero-3-phosphoglycerol (n-C12:0) + ATP + Dodecanoate (n-C12:0) => AMP + Phosphatidylglycerol (didodecanoyl, n-C12:0) + Diphosphate  (cytosol)

10. Acyl-(acyl carrier protein):phosphate acyltransferase (C14:0)
   H+ + Myristoyl-ACP (n-C14:0ACP) + Phosphate => Acyl carrier protein + Tetradecanoyl-phosphate (n-C14:0)  (cytosol)
   Genes: WP_028545113.1

11. Acyl-phosphate:glycerol-3-phosphate acyltransferase (C14:0)
   Glycerol 3-phosphate + Tetradecanoyl-phosphate (n-C14:0) => 1-tetradecanoyl-sn-glycerol 3-phosphate + H+ + Phosphate  (cytosol)
   Genes: WP_028544235.1

12. 1-tetradecanoyl-sn-glycerol 3-phosphate O-acyltransferase (n-C14:0), EC 2.3.1.51
   1-tetradecanoyl-sn-glycerol 3-phosphate + Myristoyl-ACP (n-C14:0ACP) => Acyl carrier protein + 1,2-ditetradecanoyl-sn-glycerol 3-phosphate  (cytosol)
   Genes: WP_028544447.1

13. CDP-diacylglycerol synthetase (n-C14:0), EC 2.7.7.41
   CTP + H+ + 1,2-ditetradecanoyl-sn-glycerol 3-phosphate => CDP-1,2-ditetradecanoylglycerol + Diphosphate  (cytosol)
   Genes: WP_051287116.1

14. Phosphatidylglycerol synthase (n-C14:0)
   CDP-1,2-ditetradecanoylglycerol + Glycerol 3-phosphate => CMP + H+ + Phosphatidylglycerophosphate (ditetradecanoyl, n-C14:0)  (cytosol)
   Genes: WP_028543937.1 or WP_028545224.1

15. Phosphatidylglycerol phosphate phosphatase (n-C14:0)
   H2O + Phosphatidylglycerophosphate (ditetradecanoyl, n-C14:0) => Phosphatidylglycerol (ditetradecanoyl, n-C14:0) + Phosphate  (cytosol)

16. Acylphosphatase (C14:0)
   H2O + Tetradecanoyl-phosphate (n-C14:0) => 2 H+ + Phosphate + Tetradecanoate (n-C14:0)  (cytosol)
   Genes: WP_028544333.1

17. 2-acyl-glycerophospho-ethanolamine acyltransferase (n-C14:0)
   2-Acyl-sn-glycero-3-phosphoethanolamine (n-C14:0) + ATP + Tetradecanoate (n-C14:0) => AMP + Phosphatidylethanolamine (ditetradecanoyl, n-C14:0) + Diphosphate  (cytosol)

18. Acyl-(acyl carrier protein):phosphate acyltransferase (C14:1)
   H+ + Phosphate + Cis-tetradec-7-enoyl-[acyl-carrier protein] (n-C14:1) => Acyl carrier protein + Tetradecanoyl-phosphate (n-C14:1)  (cytosol)
   Genes: WP_028545113.1

19. Acylphosphatase (C14:1)
   H2O + Tetradecanoyl-phosphate (n-C14:1) => 2 H+ + Phosphate + Tetradecenoate (n-C14:1)  (cytosol)
   Genes: WP_028544333.1

20. 2-acyl-glycerophospho-ethanolamine acyltransferase (n-C14:1)
   2-Acyl-sn-glycero-3-phosphoethanolamine (n-C14:1) + ATP + Tetradecenoate (n-C14:1) => AMP + Phosphatidylethanolamine (ditetradec-7-enoyl, n-C14:1) + Diphosphate  (cytosol)

21. 2-acyl-glycerophospho-glycerol acyltransferase (n-C14:1)
   2-Acyl-sn-glycero-3-phosphoglycerol (n-C14:1) + ATP + Tetradecenoate (n-C14:1) => AMP + Phosphatidylglycerol (ditetradec-7-enoyl, n-C14:1) + Diphosphate  (cytosol)

22. Acyl-(acyl carrier protein):phosphate acyltransferase (C16:0)
   H+ + Palmitoyl-ACP (n-C16:0ACP) + Phosphate => Acyl carrier protein + Hexadecanoyl-phosphate (n-C16:0)  (cytosol)
   Genes: WP_028545113.1

23. Acyl-phosphate:glycerol-3-phosphate acyltransferase (C16:0)
   Glycerol 3-phosphate + Hexadecanoyl-phosphate (n-C16:0) => 1-hexadecanoyl-sn-glycerol 3-phosphate + H+ + Phosphate  (cytosol)
   Genes: WP_028544235.1

24. 1-hexadecanoyl-sn-glycerol 3-phosphate O-acyltransferase (n-C16:0), EC 2.3.1.51
   1-hexadecanoyl-sn-glycerol 3-phosphate + Palmitoyl-ACP (n-C16:0ACP) => Acyl carrier protein + 1,2-dihexadecanoyl-sn-glycerol 3-phosphate  (cytosol)
   Genes: WP_028544231.1 or WP_028544447.1

25. CDP-diacylglycerol synthetase (n-C16:0), EC 2.7.7.41
   CTP + H+ + 1,2-dihexadecanoyl-sn-glycerol 3-phosphate => CDP-1,2-dihexadecanoylglycerol + Diphosphate  (cytosol)
   Genes: WP_051287116.1

26. Phosphatidylglycerol synthase (n-C16:0), EC 2.7.8.5
   CDP-1,2-dihexadecanoylglycerol + Glycerol 3-phosphate => CMP + H+ + Phosphatidylglycerophosphate (dihexadecanoyl, n-C16:0)  (cytosol)
   Genes: WP_028543937.1 or WP_028545224.1

27. Phosphatidylglycerol phosphate phosphatase (n-C16:0), EC 3.1.3.27
   H2O + Phosphatidylglycerophosphate (dihexadecanoyl, n-C16:0) => Phosphatidylglycerol (dihexadecanoyl, n-C16:0) + Phosphate  (cytosol)

28. Phosphatidylserine syntase (n-C16:0), EC 2.7.8.8
   CDP-1,2-dihexadecanoylglycerol + L-Serine => CMP + H+ + Phosphatidylserine (dihexadecanoyl, n-C16:0)  (cytosol)
   Genes: WP_028543481.1

29. Phosphatidylserine decarboxylase (n-C16:0), EC 4.1.1.65
   H+ + Phosphatidylserine (dihexadecanoyl, n-C16:0) => CO2 + Phosphatidylethanolamine (dihexadecanoyl, n-C16:0)  (cytosol)
   Genes: WP_028546982.1

30. Acylphosphatase (C16:0)
   H2O + Hexadecanoyl-phosphate (n-C16:0) => 2 H+ + Hexadecanoate (n-C16:0) + Phosphate  (cytosol)
   Genes: WP_028544333.1

31. Acyl-(acyl carrier protein):phosphate acyltransferase (C16:1)
   H+ + Cis-hexadec-9-enoyl-[acyl-carrier protein] (n-C16:1) + Phosphate => Acyl carrier protein + Hexadecanoyl-phosphate (n-C16:1)  (cytosol)
   Genes: WP_028545113.1

32. Acyl-phosphate:glycerol-3-phosphate acyltransferase (C16:1)
   Glycerol 3-phosphate + Hexadecanoyl-phosphate (n-C16:1) => 1-hexadec-9-enoyl-sn-glycerol 3-phosphate + H+ + Phosphate  (cytosol)
   Genes: WP_028544235.1

33. 1-hexadec-7-enoyl-sn-glycerol 3-phosphate O-acyltransferase (n-C16:1), EC 2.3.1.51
   1-hexadec-9-enoyl-sn-glycerol 3-phosphate + Cis-hexadec-9-enoyl-[acyl-carrier protein] (n-C16:1) => Acyl carrier protein + 1,2-dihexadec-9-enoyl-sn-glycerol 3-phosphate  (cytosol)
   Genes: WP_028544231.1 or WP_028544447.1

34. CDP-diacylglycerol synthetase (n-C16:1), EC 2.7.7.41
   CTP + H+ + 1,2-dihexadec-9-enoyl-sn-glycerol 3-phosphate => CDP-1,2-dihexadec-9-enoylglycerol + Diphosphate  (cytosol)
   Genes: WP_051287116.1

35. Phosphatidylglycerol synthase (n-C16:1), EC 2.7.8.5
   CDP-1,2-dihexadec-9-enoylglycerol + Glycerol 3-phosphate => CMP + H+ + Phosphatidylglycerophosphate (dihexadec-9-enoyl, n-C16:1)  (cytosol)
   Genes: WP_028543937.1 or WP_028545224.1

36. Phosphatidylserine syntase (n-C16:1), EC 2.7.8.8
   CDP-1,2-dihexadec-9-enoylglycerol + L-Serine => CMP + H+ + Phosphatidylserine (dihexadec-9-enoyl, n-C16:1)  (cytosol)
   Genes: WP_028543481.1

37. Phosphatidylserine decarboxylase (n-C16:1), EC 4.1.1.65
   H+ + Phosphatidylserine (dihexadec-9-enoyl, n-C16:1) => CO2 + Phosphatidylethanolamine (dihexadec-9enoyl, n-C16:1)  (cytosol)
   Genes: WP_028546982.1

38. Acylphosphatase (C16:1)
   H2O + Hexadecanoyl-phosphate (n-C16:1) => 2 H+ + Hexadecenoate (n-C16:1) + Phosphate  (cytosol)
   Genes: WP_028544333.1

39. 2-acyl-glycerophospho-glycerol acyltransferase (n-C16:1)
   2-Acyl-sn-glycero-3-phosphoglycerol (n-C16:1) + ATP + Hexadecenoate (n-C16:1) => AMP + Phosphatidylglycerol (dihexadec-9-enoyl, n-C16:1) + Diphosphate  (cytosol)

40. Acyl-(acyl carrier protein):phosphate acyltransferase (C18:0)
   H+ + Octadecanoyl-ACP (n-C18:0ACP) + Phosphate => Acyl carrier protein + Octadecanoyl-phosphate (n-C18:0)  (cytosol)
   Genes: WP_028545113.1

41. Acyl-phosphate:glycerol-3-phosphate acyltransferase (C18:0)
   Glycerol 3-phosphate + Octadecanoyl-phosphate (n-C18:0) => 1-octadecanoyl-sn-glycerol 3-phosphate + H+ + Phosphate  (cytosol)
   Genes: WP_028544235.1

42. 1-octadecanoyl-sn-glycerol 3-phosphate O-acyltransferase (n-C18:0), EC 2.3.1.51
   1-octadecanoyl-sn-glycerol 3-phosphate + Octadecanoyl-ACP (n-C18:0ACP) => Acyl carrier protein + 1,2-dioctadecanoyl-sn-glycerol 3-phosphate  (cytosol)
   Genes: WP_028544231.1 or WP_028544447.1

43. CDP-diacylglycerol synthetase (n-C18:0), EC 2.7.7.41
   CTP + H+ + 1,2-dioctadecanoyl-sn-glycerol 3-phosphate => CDP-1,2-dioctadecanoylglycerol + Diphosphate  (cytosol)
   Genes: WP_051287116.1

44. Phosphatidylglycerol synthase (n-C18:0), EC 2.7.8.5
   CDP-1,2-dioctadecanoylglycerol + Glycerol 3-phosphate => CMP + H+ + Phosphatidylglycerophosphate (dioctadecanoyl, n-C18:0)  (cytosol)
   Genes: WP_028543937.1 or WP_028545224.1

45. Phosphatidylserine syntase (n-C18:0), EC 2.7.8.8
   CDP-1,2-dioctadecanoylglycerol + L-Serine => CMP + H+ + Phosphatidylserine (dioctadecanoyl, n-C18:0)  (cytosol)
   Genes: WP_028543481.1

46. Phosphatidylserine decarboxylase (n-C18:0), EC 4.1.1.65
   H+ + Phosphatidylserine (dioctadecanoyl, n-C18:0) => CO2 + Phosphatidylethanolamine (dioctadecanoyl, n-C18:0)  (cytosol)
   Genes: WP_028546982.1

47. Acylphosphatase (C18:0)
   H2O + Octadecanoyl-phosphate (n-C18:0) => 2 H+ + Octadecanoate (n-C18:0) + Phosphate  (cytosol)
   Genes: WP_028544333.1

48. 2-acyl-glycerophospho-glycerol acyltransferase (n-C18:0)
   2-Acyl-sn-glycero-3-phosphoglycerol (n-C18:0) + ATP + Octadecanoate (n-C18:0) => AMP + Phosphatidylglycerol (dioctadecanoyl, n-C18:0) + Diphosphate  (cytosol)

49. Acyl-(acyl carrier protein):phosphate acyltransferase (C18:1)
   H+ + Cis-octadec-11-enoyl-[acyl-carrier protein] (n-C18:1) + Phosphate => Acyl carrier protein + Octadecanoyl-phosphate (n-C18:1)  (cytosol)
   Genes: WP_028545113.1

50. Acyl-phosphate:glycerol-3-phosphate acyltransferase (C18:1)
   Glycerol 3-phosphate + Octadecanoyl-phosphate (n-C18:1) => 1-octadec-11-enoyl-sn-glycerol 3-phosphate + H+ + Phosphate  (cytosol)
   Genes: WP_028544235.1

51. 1-octadec-7-enoyl-sn-glycerol 3-phosphate O-acyltransferase (n-C18:1), EC 2.3.1.51
   1-octadec-11-enoyl-sn-glycerol 3-phosphate + Cis-octadec-11-enoyl-[acyl-carrier protein] (n-C18:1) => Acyl carrier protein + 1,2-dioctadec-11-enoyl-sn-glycerol 3-phosphate  (cytosol)
   Genes: WP_028544231.1 or WP_028544447.1

52. CDP-diacylglycerol synthetase (n-C18:1), EC 2.7.7.41
   CTP + H+ + 1,2-dioctadec-11-enoyl-sn-glycerol 3-phosphate => CDP-1,2-dioctadec-11-enoylglycerol + Diphosphate  (cytosol)
   Genes: WP_051287116.1

53. Phosphatidylglycerol synthase (n-C18:1), EC 2.7.8.5
   CDP-1,2-dioctadec-11-enoylglycerol + Glycerol 3-phosphate => CMP + H+ + Phosphatidylglycerophosphate (dioctadec-11-enoyl, n-C18:1)  (cytosol)
   Genes: WP_028543937.1 or WP_028545224.1

54. Phosphatidylserine syntase (n-C18:1), EC 2.7.8.8
   CDP-1,2-dioctadec-11-enoylglycerol + L-Serine => CMP + H+ + Phosphatidylserine (dioctadec-11-enoyl, n-C18:1)  (cytosol)
   Genes: WP_028543481.1

55. Phosphatidylserine decarboxylase (n-C18:1), EC 4.1.1.65
   H+ + Phosphatidylserine (dioctadec-11-enoyl, n-C18:1) => CO2 + Phosphatidylethanolamine (dioctadec-11-enoyl, n-C18:1)  (cytosol)
   Genes: WP_028546982.1

56. Acylphosphatase (C18:1)
   H2O + Octadecanoyl-phosphate (n-C18:1) => 2 H+ + Octadecenoate (n-C18:1) + Phosphate  (cytosol)
   Genes: WP_028544333.1

57. 2-acyl-glycerophospho-glycerol acyltransferase (n-C18:1)
   2-Acyl-sn-glycero-3-phosphoglycerol (n-C18:1) + ATP + Octadecenoate (n-C18:1) => AMP + Phosphatidylglycerol (dioctadec-11-enoyl, n-C18:1) + Diphosphate  (cytosol)

58. Aldose reductase (acetol)
   Acetol + H+ + NADH => (R)-Propane-1,2-diol + NAD+  (cytosol)
   Genes: WP_028544301.1

59. Diacylglycerol kinase (n-C12:0)
   1,2-Diacyl-sn-glycerol (didodecanoyl, n-C12:0) + ATP => ADP + H+ + 1,2-didodecanoyl-sn-glycerol 3-phosphate  (cytosol)
   Genes: WP_036696887.1

60. Diacylglycerol kinase (n-C14:0)
   1,2-Diacyl-sn-glycerol (ditetradecanoyl, n-C14:0) + ATP => ADP + H+ + 1,2-ditetradecanoyl-sn-glycerol 3-phosphate  (cytosol)
   Genes: WP_036696887.1

61. Diacylglycerol kinase (n-C16:0), EC 2.7.1.107
   1,2-Diacyl-sn-glycerol (dihexadecanoyl, n-C16:0) + ATP => ADP + H+ + 1,2-dihexadecanoyl-sn-glycerol 3-phosphate  (cytosol)
   Genes: WP_036696887.1

62. Diacylglycerol kinase (n-C16:1)
   1,2-Diacyl-sn-glycerol (dihexadec-9-enoyl, n-C16:1) + ATP => ADP + H+ + 1,2-dihexadec-9-enoyl-sn-glycerol 3-phosphate  (cytosol)
   Genes: WP_036696887.1

63. Lysophospholipase L2 (2-acylglycerophosphoethanolamine, n-C16:0), EC 3.1.1.5
   2-Acyl-sn-glycero-3-phosphoethanolamine (n-C16:0) + H2O => Sn-Glycero-3-phosphoethanolamine + H+ + Hexadecanoate (n-C16:0)  (cytosol)
   Genes: WP_028547252.1

64. Glycerophosphodiester phosphodiesterase (Glycerophosphoethanolamine), EC 3.1.4.46
   Sn-Glycero-3-phosphoethanolamine + H2O => Ethanolamine + Glycerol 3-phosphate + H+  (cytosol)
   Genes: WP_028543888.1 or WP_028545940.1 or WP_051287173.1

65. Glycerol-3-phosphate acyltransferase (C12:0), EC 2.3.1.15
   Dodecanoyl-ACP (n-C12:0ACP) + Glycerol 3-phosphate => 1-dodecanoyl-sn-glycerol 3-phosphate + Acyl carrier protein  (cytosol)
   Genes: WP_028545113.1

66. Glycerol-3-phosphate acyltransferase (C14:0), EC 2.3.1.15
   Glycerol 3-phosphate + Myristoyl-ACP (n-C14:0ACP) => 1-tetradecanoyl-sn-glycerol 3-phosphate + Acyl carrier protein  (cytosol)
   Genes: WP_028545113.1

67. Glycerol-3-phosphate acyltransferase (C16:0), EC 2.3.1.15
   Glycerol 3-phosphate + Palmitoyl-ACP (n-C16:0ACP) => 1-hexadecanoyl-sn-glycerol 3-phosphate + Acyl carrier protein  (cytosol)
   Genes: WP_028544235.1 or WP_028545113.1

68. Glycerol-3-phosphate acyltransferase (C16:1), EC 2.3.1.15
   Glycerol 3-phosphate + Cis-hexadec-9-enoyl-[acyl-carrier protein] (n-C16:1) => 1-hexadec-9-enoyl-sn-glycerol 3-phosphate + Acyl carrier protein  (cytosol)
   Genes: WP_028544235.1 or WP_028545113.1

69. Glycerol-3-phosphate acyltransferase (C18:0), EC 2.3.1.15
   Glycerol 3-phosphate + Octadecanoyl-ACP (n-C18:0ACP) => 1-octadecanoyl-sn-glycerol 3-phosphate + Acyl carrier protein  (cytosol)
   Genes: WP_028544235.1 or WP_028545113.1

70. Glycerol-3-phosphate acyltransferase (C18:1), EC 2.3.1.15
   Glycerol 3-phosphate + Cis-octadec-11-enoyl-[acyl-carrier protein] (n-C18:1) => 1-octadec-11-enoyl-sn-glycerol 3-phosphate + Acyl carrier protein  (cytosol)
   Genes: WP_028544235.1 or WP_028545113.1

71. Glycerol-3-phosphate dehydrogenase (NAD), EC 1.1.1.94
   Glycerol 3-phosphate + NAD+ <=> Dihydroxyacetone phosphate + H+ + NADH  (cytosol)
   Genes: WP_028544236.1

72. Glycerol 3 phosphate dehydrogenase  menaquinone 7
   Glycerol 3-phosphate + Menaquinone 7 => Dihydroxyacetone phosphate + Menaquinol 7  (cytosol)
   Genes: WP_028546563.1

73. Lysophospholipase L2 (2-acylglycerophosphoethanolamine, n-C16:1)
   2-Acyl-sn-glycero-3-phosphoethanolamine (n-C16:1) + H2O => Sn-Glycero-3-phosphoethanolamine + H+ + Hexadecenoate (n-C16:1)  (cytosol)

74. Lysophospholipase L2 (2-acylglycerophosphoethanolamine, n-C18:0), EC 3.1.1.5
   2-Acyl-sn-glycero-3-phosphoethanolamine (n-C18:0) + H2O => Sn-Glycero-3-phosphoethanolamine + H+ + Octadecanoate (n-C18:0)  (cytosol)
   Genes: WP_028547252.1

75. Lysophospholipase L2 (2-acylglycerophosphoethanolamine, n-C18:1)
   2-Acyl-sn-glycero-3-phosphoethanolamine (n-C18:1) + H2O => Sn-Glycero-3-phosphoethanolamine + H+ + Octadecenoate (n-C18:1)  (cytosol)

76. Lysophospholipase L2 (2-acylglycerophosphoglycerol, n-C12:0)
   2-Acyl-sn-glycero-3-phosphoglycerol (n-C12:0) + H2O => Dodecanoate (n-C12:0) + Glycerophosphoglycerol + H+  (cytosol)

77. Glycerophosphodiester phosphodiesterase (Glycerophosphoglycerol), EC 3.1.4.46
   Glycerophosphoglycerol + H2O => Glycerol + Glycerol 3-phosphate + H+  (cytosol)
   Genes: WP_028543888.1 or WP_028545940.1 or WP_051287173.1

78. Lysophospholipase L2 (2-acylglycerophosphoglycerol, n-C16:1)
   2-Acyl-sn-glycero-3-phosphoglycerol (n-C16:1) + H2O => Glycerophosphoglycerol + H+ + Hexadecenoate (n-C16:1)  (cytosol)

79. Lysophospholipase L2 (2-acylglycerophosphoglycerol, n-C18:0)
   2-Acyl-sn-glycero-3-phosphoglycerol (n-C18:0) + H2O => Glycerophosphoglycerol + H+ + Octadecanoate (n-C18:0)  (cytosol)

80. Phosphatidate phosphatase (periplasmic, n-C12:0)
   H2O + 1,2-didodecanoyl-sn-glycerol 3-phosphate => 1,2-Diacyl-sn-glycerol (didodecanoyl, n-C12:0) + Phosphate  (periplasm)

81. Phosphatidate phosphatase (periplasmic, n-C14:0)
   H2O + 1,2-ditetradecanoyl-sn-glycerol 3-phosphate => 1,2-Diacyl-sn-glycerol (ditetradecanoyl, n-C14:0) + Phosphate  (periplasm)

82. Phosphatidate phosphatase (periplasmic, n-C16:0), EC 3.1.3.4
   H2O + 1,2-dihexadecanoyl-sn-glycerol 3-phosphate => 1,2-Diacyl-sn-glycerol (dihexadecanoyl, n-C16:0) + Phosphate  (periplasm)

83. Phosphatidate phosphatase (periplasmic, n-C16:1)
   H2O + 1,2-dihexadec-9-enoyl-sn-glycerol 3-phosphate => 1,2-Diacyl-sn-glycerol (dihexadec-9-enoyl, n-C16:1) + Phosphate  (periplasm)

84. Phosphatidylglycerol phosphate phosphatase (periplasm, n-C14:0), EC 3.1.3.27
   H2O + Phosphatidylglycerophosphate (didodecanoyl, n-C12:0) => Phosphatidylglycerol (didodecanoyl, n-C12:0) + Phosphate  (periplasm)

85. Phospholipase A1 (phosphatidylglycerol, n-C12:0) (periplasm)
   H2O + Phosphatidylglycerol (didodecanoyl, n-C12:0) => 2-Acyl-sn-glycero-3-phosphoglycerol (n-C12:0) + Dodecanoate (n-C12:0) + H+  (periplasm)

86. Phosphatidylglycerol phosphate phosphatase (periplasm, n-C14:0)
   H2O + Phosphatidylglycerophosphate (ditetradecanoyl, n-C14:0) => Phosphatidylglycerol (ditetradecanoyl, n-C14:0) + Phosphate  (periplasm)

87. Phospholipase A2 (phosphatidylglycerol, n-C14:0) (periplasm)
   H2O + Phosphatidylglycerol (ditetradecanoyl, n-C14:0) => 1-Acyl-sn-glycero-3-phosphoglycerol (n-C14:0) + H+ + Tetradecanoate (n-C14:0)  (periplasm)

88. Lysophospholipase L1 (2-acylglycerophosphoglycerol, n-C14:0) (periplasm)
   1-Acyl-sn-glycero-3-phosphoglycerol (n-C14:0) + H2O => Glycerophosphoglycerol + H+ + Tetradecanoate (n-C14:0)  (periplasm)

89. Phosphatidylglycerol phosphate phosphatase (periplasm, n-C16:0), EC 3.1.3.27
   H2O + Phosphatidylglycerophosphate (dihexadecanoyl, n-C16:0) => Phosphatidylglycerol (dihexadecanoyl, n-C16:0) + Phosphate  (periplasm)

90. Phospholipase A2 (phosphatidylglycerol, n-C16:0) (periplasm)
   H2O + Phosphatidylglycerol (dihexadecanoyl, n-C16:0) => 1-Acyl-sn-glycero-3-phosphoglycerol (n-C16:0) + H+ + Hexadecanoate (n-C16:0)  (periplasm)

91. Lysophospholipase L1 (2-acylglycerophosphoglycerol, n-C16:0) (periplasm)
   1-Acyl-sn-glycero-3-phosphoglycerol (n-C16:0) + H2O => Glycerophosphoglycerol + H+ + Hexadecanoate (n-C16:0)  (periplasm)

92. Phosphatidylglycerol phosphate phosphatase (periplasm, n-C16:1), EC 3.1.3.27
   H2O + Phosphatidylglycerophosphate (dihexadec-9-enoyl, n-C16:1) => Phosphatidylglycerol (dihexadec-9-enoyl, n-C16:1) + Phosphate  (periplasm)

93. Phospholipase A1 (phosphatidylglycerol, n-C16:1) (periplasm)
   H2O + Phosphatidylglycerol (dihexadec-9-enoyl, n-C16:1) => 2-Acyl-sn-glycero-3-phosphoglycerol (n-C16:1) + H+ + Hexadecenoate (n-C16:1)  (periplasm)

94. Phosphatidylglycerol phosphate phosphatase (periplasm, n-C18:0), EC 3.1.3.27
   H2O + Phosphatidylglycerophosphate (dioctadecanoyl, n-C18:0) => Phosphatidylglycerol (dioctadecanoyl, n-C18:0) + Phosphate  (periplasm)

95. Phospholipase A1 (phosphatidylglycerol, n-C18:0) (periplasm)
   H2O + Phosphatidylglycerol (dioctadecanoyl, n-C18:0) => 2-Acyl-sn-glycero-3-phosphoglycerol (n-C18:0) + H+ + Octadecanoate (n-C18:0)  (periplasm)

96. Phosphatidylglycerol phosphate phosphatase (periplasm, n-C18:1), EC 3.1.3.27
   H2O + Phosphatidylglycerophosphate (dioctadec-11-enoyl, n-C18:1) => Phosphatidylglycerol (dioctadec-11-enoyl, n-C18:1) + Phosphate  (periplasm)

97. Phospholipase A1 (phosphatidylglycerol, n-C18:1) (periplasm)
   H2O + Phosphatidylglycerol (dioctadec-11-enoyl, n-C18:1) => 2-Acyl-sn-glycero-3-phosphoglycerol (n-C18:1) + H+ + Octadecenoate (n-C18:1)  (periplasm)

98. Phospholipase A2 (phosphatidylglycerol, n-C18:1) (periplasm)
   H2O + Phosphatidylglycerol (dioctadec-11-enoyl, n-C18:1) => 1-Acyl-sn-glycero-3-phosphoglycerol (n-C18:1) + H+ + Octadecenoate (n-C18:1)  (periplasm)

99. Lysophospholipase L1 (2-acylglycerophosphoglycerol, n-C18:1) (periplasm)
   1-Acyl-sn-glycero-3-phosphoglycerol (n-C18:1) + H2O => Glycerophosphoglycerol + H+ + Octadecenoate (n-C18:1)  (periplasm)

100. Phospholipase A1 (phosphatidylethanolamine, n-C14:0) (periplasm)
   H2O + Phosphatidylethanolamine (ditetradecanoyl, n-C14:0) => 2-Acyl-sn-glycero-3-phosphoethanolamine (n-C14:0) + H+ + Tetradecanoate (n-C14:0)  (periplasm)

101. Phospholipase A1 (phosphatidylethanolamine, n-C14:1) (periplasm)
   H2O + Phosphatidylethanolamine (ditetradec-7-enoyl, n-C14:1) => 2-Acyl-sn-glycero-3-phosphoethanolamine (n-C14:1) + H+ + Tetradecenoate (n-C14:1)  (periplasm)

102. Phospholipase A1 (phosphatidylethanolamine, n-C16:0) (periplasm), EC 3.1.1.32
   H2O + Phosphatidylethanolamine (dihexadecanoyl, n-C16:0) => 2-Acyl-sn-glycero-3-phosphoethanolamine (n-C16:0) + H+ + Hexadecanoate (n-C16:0)  (periplasm)

103. Phospholipase A1 (phosphatidylethanolamine, n-C16:1) (periplasm)
   H2O + Phosphatidylethanolamine (dihexadec-9enoyl, n-C16:1) => 2-Acyl-sn-glycero-3-phosphoethanolamine (n-C16:1) + H+ + Hexadecenoate (n-C16:1)  (periplasm)

104. Phospholipase A1 (phosphatidylethanolamine, n-C18:0) (periplasm), EC 3.1.1.32
   H2O + Phosphatidylethanolamine (dioctadecanoyl, n-C18:0) => 2-Acyl-sn-glycero-3-phosphoethanolamine (n-C18:0) + H+ + Octadecanoate (n-C18:0)  (periplasm)

105. Phospholipase A1 (phosphatidylethanolamine, n-C18:1) (periplasm)
   H2O + Phosphatidylethanolamine (dioctadec-11-enoyl, n-C18:1) => 2-Acyl-sn-glycero-3-phosphoethanolamine (n-C18:1) + H+ + Octadecenoate (n-C18:1)  (periplasm)

106. Phospholipase A1 (phosphatidylglycerol, n-C14:1) (periplasm)
   H2O + Phosphatidylglycerol (ditetradec-7-enoyl, n-C14:1) => 2-Acyl-sn-glycero-3-phosphoglycerol (n-C14:1) + H+ + Tetradecenoate (n-C14:1)  (periplasm)

107. Phospholipase A2 (phosphatidylethanolamine, n-C12:0) (periplasm)
   H2O + Phosphatidylethanolamine (didodecanoyl, n-C12:0) => 1-Acyl-sn-glycero-3-phosphoethanolamine (n-C12:0) + Dodecanoate (n-C12:0) + H+  (periplasm)

108. Lysophospholipase L1 (2-acylglycerophosphoethanolamine, n-C12:0) (periplasm)
   1-Acyl-sn-glycero-3-phosphoethanolamine (n-C12:0) + H2O => Dodecanoate (n-C12:0) + Sn-Glycero-3-phosphoethanolamine + H+  (periplasm)